PS > calvin cycle
Eucalyptus grandis, MapMan bin assignment (MapMan 3, Phytozome 201)

Identifier: 1.3.1006
Parent bin: PS > calvin cycle

Genes assigned to this bin (1):
- fructose-1,6-bisp
